One subsystem of EMBL GEMs Chryseobacterium indologenes AA5, a genome-scale metabolic model of Chryseobacterium indologenes AA5: 3 reactions and 1 gene.
The model file names no subsystems; reactions are grouped by the subsystem or pathway that their identifiers have in BiGG, VMH, KEGG or MetaCyc, so a group may be only a fragment of its pathway.

reaction | equation | compartment | EC | gene rule | PMID
Allantoin transport in via proton symport | Allantoin [extracellular space] + H+ [extracellular space] <=> Allantoin [cytosol] + H+ [cytosol] | several | - | - | -
Deoxyadenosine kinase | ATP + Deoxyadenosine => ADP + DAMP + H+ | cytosol | 2.7.1.76 | WP_002977952.1 | -
Deoxyguanosine kinase | ATP + Deoxyguanosine => ADP + DGMP + H+ | cytosol | 2.7.1.113, 2.7.1.145, 2.7.1.74 | - | -

Subsystem: Purine metabolism